Secondary metabolism > terpenoids > mevalonate pathway > mevalonate diphosphate decarboxylase
Allium sativum, MapMan bin assignment (PLAZA 5.0)

Identifier: 9.1.1.6
Parent bin: Secondary metabolism > terpenoids > mevalonate pathway

Genes assigned to this bin (1):
- Asa2G02313
